One subsystem of EMBL GEMs Actinomadura kijaniata NBRC 14229, a genome-scale metabolic model of Actinomadura kijaniata NBRC 14229: 100 reactions and 26 genes.
The model file names no subsystems; reactions are grouped by the subsystem or pathway that their identifiers have in BiGG, VMH, KEGG or MetaCyc, so a group may be only a fragment of its pathway.

1. Acyl-(acyl carrier protein):phosphate acyltransferase (C12:0)
   Dodecanoyl-ACP (n-C12:0ACP) + H+ + Phosphate → Acyl carrier protein + Dodecanoly-phosphate (n-C12:0)  (cytosol)
   Genes: WP_084000181.1

2. Acylphosphatase (C12:0)
   Dodecanoly-phosphate (n-C12:0) + H2O → Dodecanoate (n-C12:0) + 2 H+ + Phosphate  (cytosol)
   Genes: WP_084000691.1

3. 2-acyl-glycerophospho-ethanolamine acyltransferase (n-C12:0)
   2-Acyl-sn-glycero-3-phosphoethanolamine (n-C12:0) + ATP + Dodecanoate (n-C12:0) → AMP + Phosphatidylethanolamine (didodecanoyl, n-C12:0) + Diphosphate  (cytosol)
   Genes: WP_067815169.1

4. 2-acyl-glycerophospho-glycerol acyltransferase (n-C12:0)
   2-Acyl-sn-glycero-3-phosphoglycerol (n-C12:0) + ATP + Dodecanoate (n-C12:0) → AMP + Phosphatidylglycerol (didodecanoyl, n-C12:0) + Diphosphate  (cytosol)
   Genes: WP_067815169.1

5. Acyl-(acyl carrier protein):phosphate acyltransferase (C14:0)
   H+ + Myristoyl-ACP (n-C14:0ACP) + Phosphate → Acyl carrier protein + Tetradecanoyl-phosphate (n-C14:0)  (cytosol)
   Genes: WP_084000181.1

6. Acylphosphatase (C14:0)
   H2O + Tetradecanoyl-phosphate (n-C14:0) → 2 H+ + Phosphate + Tetradecanoate (n-C14:0)  (cytosol)
   Genes: WP_084000691.1

7. 2-acyl-glycerophospho-ethanolamine acyltransferase (n-C14:0)
   2-Acyl-sn-glycero-3-phosphoethanolamine (n-C14:0) + ATP + Tetradecanoate (n-C14:0) → AMP + Phosphatidylethanolamine (ditetradecanoyl, n-C14:0) + Diphosphate  (cytosol)
   Genes: WP_067815169.1

8. 2-acyl-glycerophospho-glycerol acyltransferase (n-C14:0)
   2-Acyl-sn-glycero-3-phosphoglycerol (n-C14:0) + ATP + Tetradecanoate (n-C14:0) → AMP + Phosphatidylglycerol (ditetradecanoyl, n-C14:0) + Diphosphate  (cytosol)
   Genes: WP_067815169.1

9. Acyl-(acyl carrier protein):phosphate acyltransferase (C14:1)
   H+ + Phosphate + Cis-tetradec-7-enoyl-[acyl-carrier protein] (n-C14:1) → Acyl carrier protein + Tetradecanoyl-phosphate (n-C14:1)  (cytosol)
   Genes: WP_084000181.1

10. Acylphosphatase (C14:1)
   H2O + Tetradecanoyl-phosphate (n-C14:1) → 2 H+ + Phosphate + Tetradecenoate (n-C14:1)  (cytosol)
   Genes: WP_084000691.1

11. 2-acyl-glycerophospho-ethanolamine acyltransferase (n-C14:1)
   2-Acyl-sn-glycero-3-phosphoethanolamine (n-C14:1) + ATP + Tetradecenoate (n-C14:1) → AMP + Phosphatidylethanolamine (ditetradec-7-enoyl, n-C14:1) + Diphosphate  (cytosol)
   Genes: WP_067815169.1

12. 2-acyl-glycerophospho-glycerol acyltransferase (n-C14:1)
   2-Acyl-sn-glycero-3-phosphoglycerol (n-C14:1) + ATP + Tetradecenoate (n-C14:1) → AMP + Phosphatidylglycerol (ditetradec-7-enoyl, n-C14:1) + Diphosphate  (cytosol)
   Genes: WP_067815169.1

13. Acyl-(acyl carrier protein):phosphate acyltransferase (C16:0)
   H+ + Palmitoyl-ACP (n-C16:0ACP) + Phosphate → Acyl carrier protein + Hexadecanoyl-phosphate (n-C16:0)  (cytosol)
   Genes: WP_084000181.1

14. Acyl-phosphate:glycerol-3-phosphate acyltransferase (C16:0)
   Glycerol 3-phosphate + Hexadecanoyl-phosphate (n-C16:0) → 1-hexadecanoyl-sn-glycerol 3-phosphate + H+ + Phosphate  (cytosol)
   Genes: WP_084000682.1

15. 1-hexadecanoyl-sn-glycerol 3-phosphate O-acyltransferase (n-C16:0), EC 2.3.1.51
   1-hexadecanoyl-sn-glycerol 3-phosphate + Palmitoyl-ACP (n-C16:0ACP) → Acyl carrier protein + 1,2-dihexadecanoyl-sn-glycerol 3-phosphate  (cytosol)
   Genes: WP_067811487.1 or WP_067815169.1

16. CDP-diacylglycerol synthetase (n-C16:0), EC 2.7.7.41
   CTP + H+ + 1,2-dihexadecanoyl-sn-glycerol 3-phosphate → CDP-1,2-dihexadecanoylglycerol + Diphosphate  (cytosol)
   Genes: WP_067820491.1 or WP_084000588.1

17. CDPPT160
   CDP-1,2-dihexadecanoylglycerol + Myo-Inositol → CMP + H+ + Phosphatidyl 1D myo inositol  (cytosol)
   Genes: WP_067815480.1

18. Phosphatidylglycerol synthase (n-C16:0), EC 2.7.8.5
   CDP-1,2-dihexadecanoylglycerol + Glycerol 3-phosphate → CMP + H+ + Phosphatidylglycerophosphate (dihexadecanoyl, n-C16:0)  (cytosol)
   Genes: WP_067829572.1 or WP_084000967.1

19. Phosphatidylserine syntase (n-C16:0), EC 2.7.8.8
   CDP-1,2-dihexadecanoylglycerol + L-Serine → CMP + H+ + Phosphatidylserine (dihexadecanoyl, n-C16:0)  (cytosol)

20. Phosphatidylserine decarboxylase (n-C16:0), EC 4.1.1.65
   H+ + Phosphatidylserine (dihexadecanoyl, n-C16:0) → CO2 + Phosphatidylethanolamine (dihexadecanoyl, n-C16:0)  (cytosol)

21. Phosphatidate phosphatase (n-C16:0), EC 3.1.3.4
   H2O + 1,2-dihexadecanoyl-sn-glycerol 3-phosphate → 1,2-Diacyl-sn-glycerol (dihexadecanoyl, n-C16:0) + Phosphate  (cytosol)
   Genes: WP_067812673.1

22. Diacylglycerol kinase (n-C16:0), EC 2.7.1.107
   1,2-Diacyl-sn-glycerol (dihexadecanoyl, n-C16:0) + ATP → ADP + H+ + 1,2-dihexadecanoyl-sn-glycerol 3-phosphate  (cytosol)
   Genes: WP_067817277.1 or WP_067819378.1

23. Acylphosphatase (C16:0)
   H2O + Hexadecanoyl-phosphate (n-C16:0) → 2 H+ + Hexadecanoate (n-C16:0) + Phosphate  (cytosol)
   Genes: WP_084000691.1

24. 2-acyl-glycerophospho-ethanolamine acyltransferase (n-C16:0), EC 2.3.1.40
   2-Acyl-sn-glycero-3-phosphoethanolamine (n-C16:0) + ATP + Hexadecanoate (n-C16:0) → AMP + Phosphatidylethanolamine (dihexadecanoyl, n-C16:0) + Diphosphate  (cytosol)
   Genes: WP_067815169.1

25. 2-acyl-glycerophospho-glycerol acyltransferase (n-C16:0)
   2-Acyl-sn-glycero-3-phosphoglycerol (n-C16:0) + ATP + Hexadecanoate (n-C16:0) → AMP + Phosphatidylglycerol (dihexadecanoyl, n-C16:0) + Diphosphate  (cytosol)
   Genes: WP_067815169.1

26. Acyl-(acyl carrier protein):phosphate acyltransferase (C16:1)
   H+ + Cis-hexadec-9-enoyl-[acyl-carrier protein] (n-C16:1) + Phosphate → Acyl carrier protein + Hexadecanoyl-phosphate (n-C16:1)  (cytosol)
   Genes: WP_084000181.1

27. Acyl-phosphate:glycerol-3-phosphate acyltransferase (C16:1)
   Glycerol 3-phosphate + Hexadecanoyl-phosphate (n-C16:1) → 1-hexadec-9-enoyl-sn-glycerol 3-phosphate + H+ + Phosphate  (cytosol)
   Genes: WP_084000682.1

28. 1-hexadec-7-enoyl-sn-glycerol 3-phosphate O-acyltransferase (n-C16:1), EC 2.3.1.51
   1-hexadec-9-enoyl-sn-glycerol 3-phosphate + Cis-hexadec-9-enoyl-[acyl-carrier protein] (n-C16:1) → Acyl carrier protein + 1,2-dihexadec-9-enoyl-sn-glycerol 3-phosphate  (cytosol)
   Genes: WP_067815169.1

29. CDP-diacylglycerol synthetase (n-C16:1), EC 2.7.7.41
   CTP + H+ + 1,2-dihexadec-9-enoyl-sn-glycerol 3-phosphate → CDP-1,2-dihexadec-9-enoylglycerol + Diphosphate  (cytosol)
   Genes: WP_067820491.1

30. Phosphatidylglycerol synthase (n-C16:1), EC 2.7.8.5
   CDP-1,2-dihexadec-9-enoylglycerol + Glycerol 3-phosphate → CMP + H+ + Phosphatidylglycerophosphate (dihexadec-9-enoyl, n-C16:1)  (cytosol)

31. Phosphatidylglycerol phosphate phosphatase (n-C16:1), EC 3.1.3.27
   H2O + Phosphatidylglycerophosphate (dihexadec-9-enoyl, n-C16:1) → Phosphatidylglycerol (dihexadec-9-enoyl, n-C16:1) + Phosphate  (cytosol)

32. Acylphosphatase (C16:1)
   H2O + Hexadecanoyl-phosphate (n-C16:1) → 2 H+ + Hexadecenoate (n-C16:1) + Phosphate  (cytosol)
   Genes: WP_084000691.1

33. 2-acyl-glycerophospho-ethanolamine acyltransferase (n-C16:1)
   2-Acyl-sn-glycero-3-phosphoethanolamine (n-C16:1) + ATP + Hexadecenoate (n-C16:1) → AMP + Phosphatidylethanolamine (dihexadec-9enoyl, n-C16:1) + Diphosphate  (cytosol)
   Genes: WP_067815169.1

34. Acyl-(acyl carrier protein):phosphate acyltransferase (C18:0)
   H+ + Octadecanoyl-ACP (n-C18:0ACP) + Phosphate → Acyl carrier protein + Octadecanoyl-phosphate (n-C18:0)  (cytosol)
   Genes: WP_084000181.1

35. Acyl-phosphate:glycerol-3-phosphate acyltransferase (C18:0)
   Glycerol 3-phosphate + Octadecanoyl-phosphate (n-C18:0) → 1-octadecanoyl-sn-glycerol 3-phosphate + H+ + Phosphate  (cytosol)
   Genes: WP_084000682.1

36. 1-octadecanoyl-sn-glycerol 3-phosphate O-acyltransferase (n-C18:0), EC 2.3.1.51
   1-octadecanoyl-sn-glycerol 3-phosphate + Octadecanoyl-ACP (n-C18:0ACP) → Acyl carrier protein + 1,2-dioctadecanoyl-sn-glycerol 3-phosphate  (cytosol)
   Genes: WP_067815169.1

37. CDP-diacylglycerol synthetase (n-C18:0), EC 2.7.7.41
   CTP + H+ + 1,2-dioctadecanoyl-sn-glycerol 3-phosphate → CDP-1,2-dioctadecanoylglycerol + Diphosphate  (cytosol)
   Genes: WP_067820491.1

38. Phosphatidylserine syntase (n-C18:0), EC 2.7.8.8
   CDP-1,2-dioctadecanoylglycerol + L-Serine → CMP + H+ + Phosphatidylserine (dioctadecanoyl, n-C18:0)  (cytosol)

39. Phosphatidylserine decarboxylase (n-C18:0), EC 4.1.1.65
   H+ + Phosphatidylserine (dioctadecanoyl, n-C18:0) → CO2 + Phosphatidylethanolamine (dioctadecanoyl, n-C18:0)  (cytosol)

40. Acylphosphatase (C18:0)
   H2O + Octadecanoyl-phosphate (n-C18:0) → 2 H+ + Octadecanoate (n-C18:0) + Phosphate  (cytosol)
   Genes: WP_084000691.1

41. 2-acyl-glycerophospho-ethanolamine acyltransferase (n-C18:0), EC 2.3.1.40
   2-Acyl-sn-glycero-3-phosphoethanolamine (n-C18:0) + ATP + Octadecanoate (n-C18:0) → AMP + Phosphatidylethanolamine (dioctadecanoyl, n-C18:0) + Diphosphate  (cytosol)
   Genes: WP_067815169.1

42. 2-acyl-glycerophospho-glycerol acyltransferase (n-C18:0)
   2-Acyl-sn-glycero-3-phosphoglycerol (n-C18:0) + ATP + Octadecanoate (n-C18:0) → AMP + Phosphatidylglycerol (dioctadecanoyl, n-C18:0) + Diphosphate  (cytosol)
   Genes: WP_067815169.1

43. Acyl-(acyl carrier protein):phosphate acyltransferase (C18:1)
   H+ + Cis-octadec-11-enoyl-[acyl-carrier protein] (n-C18:1) + Phosphate → Acyl carrier protein + Octadecanoyl-phosphate (n-C18:1)  (cytosol)
   Genes: WP_084000181.1

44. Acyl-phosphate:glycerol-3-phosphate acyltransferase (C18:1)
   Glycerol 3-phosphate + Octadecanoyl-phosphate (n-C18:1) → 1-octadec-11-enoyl-sn-glycerol 3-phosphate + H+ + Phosphate  (cytosol)
   Genes: WP_084000682.1

45. 1-octadec-7-enoyl-sn-glycerol 3-phosphate O-acyltransferase (n-C18:1), EC 2.3.1.51
   1-octadec-11-enoyl-sn-glycerol 3-phosphate + Cis-octadec-11-enoyl-[acyl-carrier protein] (n-C18:1) → Acyl carrier protein + 1,2-dioctadec-11-enoyl-sn-glycerol 3-phosphate  (cytosol)
   Genes: WP_067815169.1

46. CDP-diacylglycerol synthetase (n-C18:1), EC 2.7.7.41
   CTP + H+ + 1,2-dioctadec-11-enoyl-sn-glycerol 3-phosphate → CDP-1,2-dioctadec-11-enoylglycerol + Diphosphate  (cytosol)
   Genes: WP_067820491.1

47. Phosphatidylserine syntase (n-C18:1), EC 2.7.8.8
   CDP-1,2-dioctadec-11-enoylglycerol + L-Serine → CMP + H+ + Phosphatidylserine (dioctadec-11-enoyl, n-C18:1)  (cytosol)

48. Phosphatidylserine decarboxylase (n-C18:1), EC 4.1.1.65
   H+ + Phosphatidylserine (dioctadec-11-enoyl, n-C18:1) → CO2 + Phosphatidylethanolamine (dioctadec-11-enoyl, n-C18:1)  (cytosol)

49. Acylphosphatase (C18:1)
   H2O + Octadecanoyl-phosphate (n-C18:1) → 2 H+ + Octadecenoate (n-C18:1) + Phosphate  (cytosol)
   Genes: WP_084000691.1

50. 2-acyl-glycerophospho-glycerol acyltransferase (n-C18:1)
   2-Acyl-sn-glycero-3-phosphoglycerol (n-C18:1) + ATP + Octadecenoate (n-C18:1) → AMP + Phosphatidylglycerol (dioctadec-11-enoyl, n-C18:1) + Diphosphate  (cytosol)
   Genes: WP_067815169.1

51. Diacylglycerol kinase (n-C12:0)
   1,2-Diacyl-sn-glycerol (didodecanoyl, n-C12:0) + ATP → ADP + H+ + 1,2-didodecanoyl-sn-glycerol 3-phosphate  (cytosol)
   Genes: WP_067819378.1

52. CDP-diacylglycerol synthetase (n-C12:0), EC 2.7.7.41
   CTP + H+ + 1,2-didodecanoyl-sn-glycerol 3-phosphate → CDP-1,2-didodecanoylglycerol + Diphosphate  (cytosol)
   Genes: WP_067820491.1

53. CDP-Diacylglycerol pyrophostatase (n-C12:0), EC 3.6.1.26
   CDP-1,2-didodecanoylglycerol + H2O → CMP + 2 H+ + 1,2-didodecanoyl-sn-glycerol 3-phosphate  (cytosol)

54. Diacylglycerol kinase (n-C14:0)
   1,2-Diacyl-sn-glycerol (ditetradecanoyl, n-C14:0) + ATP → ADP + H+ + 1,2-ditetradecanoyl-sn-glycerol 3-phosphate  (cytosol)
   Genes: WP_067819378.1

55. CDP-diacylglycerol synthetase (n-C14:0), EC 2.7.7.41
   CTP + H+ + 1,2-ditetradecanoyl-sn-glycerol 3-phosphate → CDP-1,2-ditetradecanoylglycerol + Diphosphate  (cytosol)
   Genes: WP_067820491.1

56. CDP-Diacylglycerol pyrophostatase (n-C14:0), EC 3.6.1.26
   CDP-1,2-ditetradecanoylglycerol + H2O → CMP + 2 H+ + 1,2-ditetradecanoyl-sn-glycerol 3-phosphate  (cytosol)

57. Diacylglycerol kinase (n-C14:1)
   1,2-Diacyl-sn-glycerol (ditetradec-7-enoyl, n-C14:1) + ATP → ADP + H+ + 1,2-ditetradec-7-enoyl-sn-glycerol 3-phosphate  (cytosol)
   Genes: WP_067819378.1

58. CDP-diacylglycerol synthetase (n-C14:1), EC 2.7.7.41
   CTP + H+ + 1,2-ditetradec-7-enoyl-sn-glycerol 3-phosphate → CDP-1,2-ditetradec-7-enoylglycerol + Diphosphate  (cytosol)

59. Phosphatidylglycerol synthase (n-C14:1)
   CDP-1,2-ditetradec-7-enoylglycerol + Glycerol 3-phosphate → CMP + H+ + Phosphatidylglycerophosphate (ditetradec-7-enoyl, n-C14:1)  (cytosol)

60. Diacylglycerol kinase (n-C16:1)
   1,2-Diacyl-sn-glycerol (dihexadec-9-enoyl, n-C16:1) + ATP → ADP + H+ + 1,2-dihexadec-9-enoyl-sn-glycerol 3-phosphate  (cytosol)
   Genes: WP_067819378.1

61. Diacylglycerol kinase (n-C18:0)
   1,2-Diacyl-sn-glycerol (dioctadecanoyl, n-C18:0) + ATP → ADP + H+ + 1,2-dioctadecanoyl-sn-glycerol 3-phosphate  (cytosol)
   Genes: WP_067819378.1

62. Diacylglycerol kinase (n-C18:1)
   1,2-Diacyl-sn-glycerol (dioctadec-11-enoyl, n-C18:1) + ATP → ADP + H+ + 1,2-dioctadec-11-enoyl-sn-glycerol 3-phosphate  (cytosol)
   Genes: WP_067819378.1

63. Glycerophosphodiester phosphodiesterase (Glycerophosphocholine), EC 3.1.4.46
   Sn-Glycero-3-phosphocholine + H2O → Choline + Glycerol 3-phosphate + H+  (cytosol)
   Genes: WP_067824278.1 or WP_067825170.1 or WP_067825765.1 or WP_084000632.1

64. Glycerol-3-phosphate dehydrogenase (NAD), EC 1.1.1.94
   Glycerol 3-phosphate + NAD+ ⇌ Dihydroxyacetone phosphate + H+ + NADH  (cytosol)
   Genes: WP_067819481.1 or WP_067819700.1 or WP_067831260.1 or WP_067832301.1

65. Glycerophosphodiester phosphodiesterase (Glycerophosphoglycerol), EC 3.1.4.46
   Glycerophosphoglycerol + H2O → Glycerol + Glycerol 3-phosphate + H+  (cytosol)
   Genes: WP_067824278.1 or WP_067825170.1 or WP_067825765.1

66. Lysophospholipase L2 (2-acylglycerophosphoethanolamine, n-C16:0), EC 3.1.1.5
   2-Acyl-sn-glycero-3-phosphoethanolamine (n-C16:0) + H2O → Sn-Glycero-3-phosphoethanolamine + H+ + Hexadecanoate (n-C16:0)  (cytosol)
   Genes: WP_067812174.1

67. Glycerophosphodiester phosphodiesterase (Glycerophosphoethanolamine), EC 3.1.4.46
   Sn-Glycero-3-phosphoethanolamine + H2O → Ethanolamine + Glycerol 3-phosphate + H+  (cytosol)
   Genes: WP_067822099.1 or WP_067824278.1 or WP_067825170.1 or WP_067825765.1 or WP_067828021.1 or WP_084000412.1

68. Lysophospholipase L2 (2-acylglycerophosphoethanolamine, n-C18:0), EC 3.1.1.5
   2-Acyl-sn-glycero-3-phosphoethanolamine (n-C18:0) + H2O → Sn-Glycero-3-phosphoethanolamine + H+ + Octadecanoate (n-C18:0)  (cytosol)
   Genes: WP_067812174.1

69. Phosphatidate phosphatase (periplasmic, n-C12:0)
   H2O + 1,2-didodecanoyl-sn-glycerol 3-phosphate → 1,2-Diacyl-sn-glycerol (didodecanoyl, n-C12:0) + Phosphate  (periplasm)

70. Phosphatidate phosphatase (periplasmic, n-C14:0)
   H2O + 1,2-ditetradecanoyl-sn-glycerol 3-phosphate → 1,2-Diacyl-sn-glycerol (ditetradecanoyl, n-C14:0) + Phosphate  (periplasm)

71. Phosphatidate phosphatase (periplasmic, n-C16:0), EC 3.1.3.4
   H2O + 1,2-dihexadecanoyl-sn-glycerol 3-phosphate → 1,2-Diacyl-sn-glycerol (dihexadecanoyl, n-C16:0) + Phosphate  (periplasm)

72. Phosphatidate phosphatase (periplasmic, n-C18:0)
   H2O + 1,2-dioctadecanoyl-sn-glycerol 3-phosphate → 1,2-Diacyl-sn-glycerol (dioctadecanoyl, n-C18:0) + Phosphate  (periplasm)

73. Phosphatidate phosphatase (periplasmic, n-C18:1)
   H2O + 1,2-dioctadec-11-enoyl-sn-glycerol 3-phosphate → 1,2-Diacyl-sn-glycerol (dioctadec-11-enoyl, n-C18:1) + Phosphate  (periplasm)

74. Phosphatidylglycerol phosphate phosphatase (periplasm, n-C14:1)
   H2O + Phosphatidylglycerophosphate (ditetradec-7-enoyl, n-C14:1) → Phosphatidylglycerol (ditetradec-7-enoyl, n-C14:1) + Phosphate  (periplasm)

75. Cardiolipin synthase (periplasmic, n-C14:1)
   2 Phosphatidylglycerol (ditetradec-7-enoyl, n-C14:1) ⇌ Cardiolipin (tetratetradec-7-enoyl, n-C14:1) + Glycerol  (periplasm)
   Genes: WP_084000623.1

76. Cardiolipin hydrolase (periplasm, n-C14:1)
   Cardiolipin (tetratetradec-7-enoyl, n-C14:1) + H2O → H+ + 1,2-ditetradec-7-enoyl-sn-glycerol 3-phosphate + Phosphatidylglycerol (ditetradec-7-enoyl, n-C14:1)  (periplasm)

77. Phosphatidate phosphatase (periplasmic, n-C14:1)
   H2O + 1,2-ditetradec-7-enoyl-sn-glycerol 3-phosphate → 1,2-Diacyl-sn-glycerol (ditetradec-7-enoyl, n-C14:1) + Phosphate  (periplasm)

78. Phospholipase A1 (phosphatidylglycerol, n-C14:1) (periplasm)
   H2O + Phosphatidylglycerol (ditetradec-7-enoyl, n-C14:1) → 2-Acyl-sn-glycero-3-phosphoglycerol (n-C14:1) + H+ + Tetradecenoate (n-C14:1)  (periplasm)

79. Cardiolipin synthase (periplasmic, n-C16:1)
   2 Phosphatidylglycerol (dihexadec-9-enoyl, n-C16:1) ⇌ Cardiolipin (tetrahexadec-9-enoyl, n-C16:1) + Glycerol  (periplasm)
   Genes: WP_084000623.1

80. Cardiolipin hydrolase (periplasm, n-C16:1)
   Cardiolipin (tetrahexadec-9-enoyl, n-C16:1) + H2O → H+ + 1,2-dihexadec-9-enoyl-sn-glycerol 3-phosphate + Phosphatidylglycerol (dihexadec-9-enoyl, n-C16:1)  (periplasm)

81. Phosphatidate phosphatase (periplasmic, n-C16:1)
   H2O + 1,2-dihexadec-9-enoyl-sn-glycerol 3-phosphate → 1,2-Diacyl-sn-glycerol (dihexadec-9-enoyl, n-C16:1) + Phosphate  (periplasm)

82. Phospholipase A2 (phosphatidate, n-C16:1) (periplasm)
   H2O + 1,2-dihexadec-9-enoyl-sn-glycerol 3-phosphate → 1-hexadec-9-enoyl-sn-glycerol 3-phosphate + H+ + Hexadecenoate (n-C16:1)  (periplasm)

83. Lysophospholipase L1 (2-acylglycerophosphotidate, n-C16:1) (periplasm)
   1-hexadec-9-enoyl-sn-glycerol 3-phosphate + H2O → Glycerol 3-phosphate + H+ + Hexadecenoate (n-C16:1)  (periplasm)

84. Phosphatidylglycerol phosphate phosphatase (periplasm, n-C16:0), EC 3.1.3.27
   H2O + Phosphatidylglycerophosphate (dihexadecanoyl, n-C16:0) → Phosphatidylglycerol (dihexadecanoyl, n-C16:0) + Phosphate  (periplasm)

85. Phospholipase A1 (phosphatidylglycerol, n-C16:0) (periplasm)
   H2O + Phosphatidylglycerol (dihexadecanoyl, n-C16:0) → 2-Acyl-sn-glycero-3-phosphoglycerol (n-C16:0) + H+ + Hexadecanoate (n-C16:0)  (periplasm)

86. Phospholipase A2 (phosphatidylglycerol, n-C16:0) (periplasm)
   H2O + Phosphatidylglycerol (dihexadecanoyl, n-C16:0) → 1-Acyl-sn-glycero-3-phosphoglycerol (n-C16:0) + H+ + Hexadecanoate (n-C16:0)  (periplasm)

87. Lysophospholipase L1 (2-acylglycerophosphoglycerol, n-C16:0) (periplasm)
   1-Acyl-sn-glycero-3-phosphoglycerol (n-C16:0) + H2O → Glycerophosphoglycerol + H+ + Hexadecanoate (n-C16:0)  (periplasm)

88. Phospholipase A1 (phosphatidylethanolamine, n-C12:0) (periplasm)
   H2O + Phosphatidylethanolamine (didodecanoyl, n-C12:0) → 2-Acyl-sn-glycero-3-phosphoethanolamine (n-C12:0) + Dodecanoate (n-C12:0) + H+  (periplasm)

89. Phospholipase A1 (phosphatidylethanolamine, n-C14:0) (periplasm)
   H2O + Phosphatidylethanolamine (ditetradecanoyl, n-C14:0) → 2-Acyl-sn-glycero-3-phosphoethanolamine (n-C14:0) + H+ + Tetradecanoate (n-C14:0)  (periplasm)

90. Phospholipase A1 (phosphatidylethanolamine, n-C14:1) (periplasm)
   H2O + Phosphatidylethanolamine (ditetradec-7-enoyl, n-C14:1) → 2-Acyl-sn-glycero-3-phosphoethanolamine (n-C14:1) + H+ + Tetradecenoate (n-C14:1)  (periplasm)

91. Phospholipase A1 (phosphatidylethanolamine, n-C16:0) (periplasm), EC 3.1.1.32
   H2O + Phosphatidylethanolamine (dihexadecanoyl, n-C16:0) → 2-Acyl-sn-glycero-3-phosphoethanolamine (n-C16:0) + H+ + Hexadecanoate (n-C16:0)  (periplasm)

92. Phospholipase A1 (phosphatidylethanolamine, n-C16:1) (periplasm)
   H2O + Phosphatidylethanolamine (dihexadec-9enoyl, n-C16:1) → 2-Acyl-sn-glycero-3-phosphoethanolamine (n-C16:1) + H+ + Hexadecenoate (n-C16:1)  (periplasm)

93. Phospholipase A1 (phosphatidylethanolamine, n-C18:0) (periplasm), EC 3.1.1.32
   H2O + Phosphatidylethanolamine (dioctadecanoyl, n-C18:0) → 2-Acyl-sn-glycero-3-phosphoethanolamine (n-C18:0) + H+ + Octadecanoate (n-C18:0)  (periplasm)

94. Phospholipase A1 (phosphatidylglycerol, n-C12:0) (periplasm)
   H2O + Phosphatidylglycerol (didodecanoyl, n-C12:0) → 2-Acyl-sn-glycero-3-phosphoglycerol (n-C12:0) + Dodecanoate (n-C12:0) + H+  (periplasm)

95. Phospholipase A1 (phosphatidylglycerol, n-C14:0) (periplasm)
   H2O + Phosphatidylglycerol (ditetradecanoyl, n-C14:0) → 2-Acyl-sn-glycero-3-phosphoglycerol (n-C14:0) + H+ + Tetradecanoate (n-C14:0)  (periplasm)

96. Phospholipase A1 (phosphatidylglycerol, n-C18:0) (periplasm)
   H2O + Phosphatidylglycerol (dioctadecanoyl, n-C18:0) → 2-Acyl-sn-glycero-3-phosphoglycerol (n-C18:0) + H+ + Octadecanoate (n-C18:0)  (periplasm)

97. Phospholipase A1 (phosphatidylglycerol, n-C18:1) (periplasm)
   H2O + Phosphatidylglycerol (dioctadec-11-enoyl, n-C18:1) → 2-Acyl-sn-glycero-3-phosphoglycerol (n-C18:1) + H+ + Octadecenoate (n-C18:1)  (periplasm)

98. Phospholipase A2 (phosphatidylethanolamine, n-C18:1) (periplasm)
   H2O + Phosphatidylethanolamine (dioctadec-11-enoyl, n-C18:1) → 1-Acyl-sn-glycero-3-phosphoethanolamine (n-C18:1) + H+ + Octadecenoate (n-C18:1)  (periplasm)

99. Lysophospholipase L1 (2-acylglycerophosphoethanolamine, n-C18:1) (periplasm)
   1-Acyl-sn-glycero-3-phosphoethanolamine (n-C18:1) + H2O → Sn-Glycero-3-phosphoethanolamine + H+ + Octadecenoate (n-C18:1)  (periplasm)

100. Sulfite reductase
   5 H+ + 3 NADH + Sulfite → 3 H2O + Hydrogen sulfide + 3 NAD+  (cytosol)

Genes: WP_067815169.1, WP_084000181.1, WP_067811487.1, WP_084000682.1, WP_084000691.1, WP_067815480.1, WP_084000623.1, WP_067819378.1, WP_067817277.1, WP_067820491.1, WP_084000588.1, WP_067819481.1, WP_067819700.1, WP_067831260.1, WP_067832301.1, WP_067824278.1, WP_067825170.1, WP_067825765.1, WP_084000632.1, WP_067822099.1, WP_067828021.1, WP_084000412.1, WP_067812174.1, WP_067812673.1, WP_067829572.1, WP_084000967.1

Subsystem: Glycerophospholipid metabolism